A KEGG organism pathway
Organism: Actomonas aquatica (Prokaryotes > Bacteria > Verrucomicrobiota > Actomonas)
Derived from the reference map by orthology, which does not show that the pathway is active here.
Only part of this genome's gene assignments is listed here.

Interactions and regulation (reference wiring, genes placed by orthology)
* K1X11_007730 [cheA]/K1X11_008390 [cheA] activates K1X11_002175 [cheY] group (K1X11_002175 [cheY], K1X11_008385 [cheY], K1X11_008405 [cheY], K1X11_017820 [cheY]) and cheB/K1X11_007700 [cheB] by phosphorylation.
* cheB/K1X11_007700 [cheB] activates and inhibits K1X11_004330 [mcp] group (K1X11_004330 [mcp], K1X11_007230 [mcp], K1X11_008400 [mcp], K1X11_008530 [mcp], K1X11_015530 [mcp], K1X11_019065 [mcp], K1X11_019175 [mcp], K1X11_019325 [mcp], K1X11_020430 [mcp], K1X11_020470 [mcp], K1X11_021655 [mcp], K1X11_022600 [mcp]) by demethylation.
* K1X11_004330 [mcp] group activates the complex of K1X11_007735 [cheW]/K1X11_008395 [cheW] + K1X11_007730 [cheA]/K1X11_008390 [cheA].
* K1X11_002175 [cheY] group acts indirectly on the complex of fliN + K1X11_007625 [fliM] + fliG.
* The complex of fliN + K1X11_007625 [fliM] + fliG acts indirectly on the complex of K1X11_022515 [motA] + K1X11_022520 [motB].
* K1X11_007695 [cheR]/K1X11_008415 [cheR] activates and inhibits K1X11_004330 [mcp] group by methylation.
* fliN inhibits K1X11_002175 [cheY] group by dephosphorylation.

Genes
* K1X11_007695: chemotaxis protein methyltransferase CheR [K00575; EC 2.1.1.80]
* K1X11_008415: chemotaxis protein methyltransferase CheR [K00575; EC 2.1.1.80]
* fliG (K1X11_007670): flagellar motor switch protein FliG [K02410]
* K1X11_007625: flagellar motor switch protein FliM [K02416]
* fliN (K1X11_007620): flagellar motor switch protein FliN [K02417]
* K1X11_022515: chemotaxis protein MotA [K02556]
* K1X11_022520: chemotaxis protein MotB [K02557]
* K1X11_004330: methyl-accepting chemotaxis protein [K03406]
* K1X11_007230: methyl-accepting chemotaxis protein [K03406]
* K1X11_008400: methyl-accepting chemotaxis protein [K03406]
* K1X11_008530: methyl-accepting chemotaxis protein [K03406]
* K1X11_015530: methyl-accepting chemotaxis protein [K03406]
* K1X11_019065: methyl-accepting chemotaxis protein [K03406]
* K1X11_019175: methyl-accepting chemotaxis protein [K03406]
* K1X11_019325: methyl-accepting chemotaxis protein [K03406]
* K1X11_020430: methyl-accepting chemotaxis protein [K03406]
* K1X11_020470: methyl-accepting chemotaxis protein [K03406]
* K1X11_021655: methyl-accepting chemotaxis protein [K03406]
* K1X11_022600: methyl-accepting chemotaxis protein [K03406]
* K1X11_007730: two-component system, chemotaxis family, sensor kinase CheA [K03407; EC 2.7.13.3]
* K1X11_008390: two-component system, chemotaxis family, sensor kinase CheA [K03407; EC 2.7.13.3]
* K1X11_007735: purine-binding chemotaxis protein CheW [K03408]
* K1X11_008395: purine-binding chemotaxis protein CheW [K03408]
* K1X11_007700: two-component system, chemotaxis family, protein-glutamate methylesterase/glutaminase [K03412; EC 3.1.1.61, 3.5.1.44]
* cheB (K1X11_008410): chemotaxis-specific protein-glutamate methyltransferase CheB [K03412; EC 3.1.1.61, 3.5.1.44]
* K1X11_002175: two-component system, chemotaxis family, chemotaxis protein CheY [K03413]
* K1X11_008385: two-component system, chemotaxis family, chemotaxis protein CheY [K03413]
* K1X11_008405: two-component system, chemotaxis family, chemotaxis protein CheY [K03413]
* K1X11_017820: two-component system, chemotaxis family, chemotaxis protein CheY [K03413]

Name of this pathway: Bacterial chemotaxis - Actomonas aquatica
KEGG pathway aaqw02030
Class: Cellular Processes > Cell motility
